MapMan bin: Photosynthesis > calvin cycle > ribulose-1,5-bisphosphat carboxylase/oxygenase (RuBisCo) activity > RuBisCo assembly > CPN60 chaperonin heterodimer > subunit beta
Species: Pisum sativum
Database: MapMan bin assignment (PLAZA 5.0)
Identifier: 1.2.1.2.1.2
Parent bin: Photosynthesis > calvin cycle > ribulose-1,5-bisphosphat carboxylase/oxygenase (RuBisCo) activity > RuBisCo assembly > CPN60 chaperonin heterodimer

Genes assigned to this bin (3):
- Psat1g001680
- Psat2g080360
- Psat6g016920
